36807.3 (emmamglass/ProbioticsAndWomensHealth): Riboflavin metabolism
Organism: Microbacterium laevaniformans
10 reactions and 11 genes.
The model file names no subsystems; reactions are grouped by the subsystem or pathway that their identifiers have in BiGG, VMH, KEGG or MetaCyc, so a group may be only a fragment of its pathway.
Identifiers like mhos:CXR34_14100 are KEGG genes, often of other species, which seem to stand in for this genome's matching genes.

- NADP + 5-Amino-6--5-phosphoribitylaminouracil ⇌ NADPH + H+ + 5-Amino-6--5-phosphoribosylaminouracil in the cytosol. 5-Amino-6-(5-Phosphoribitylamino)Uracil:Nadp+ 1'-Oxidoreductase (EC 1.1.1.193), encoded by mhos:CXR34_14100 or alh:G6N82_11020 or mmar:MODMU_3300.
- D-Ribulose5-phosphate → 3-4-dihydroxy-2-butanone4-phosphate + Formate + H+ in the cytosol. 3,4-Dihydroxy-2-butanone 4-phosphate synthase (EC 4.1.99.12), encoded by mhos:CXR34_14110.
- 4--1-D-Ribitylamino-5-aminouracil + 3-4-dihydroxy-2-butanone4-phosphate → 2 H2O + Phosphate + H+ + 6-7-Dimethyl-8--1-D-ribityllumazine in the cytosol. 5-amino-6-(D-ribitylamino)uracil butanedionetransferase (EC 2.5.1.78), encoded by mhos:CXR34_14115.
- 2 6-7-Dimethyl-8--1-D-ribityllumazine + H+ → Riboflavin + 4--1-D-Ribitylamino-5-aminouracil in the cytosol. 6,7-Dimethyl-8-(1-D-ribityl)lumazine:6,7-dimethyl-8-(1-D-ribityl) (EC 2.5.1.9), encoded by mhos:CXR34_14105.
- ATP + Riboflavin ⇌ ADP + FMN in the cytosol. ATP:riboflavin 5'-phosphotransferase (EC 2.7.1.26), encoded by sbr:SY1_23010 or mhos:CXR34_12800.
- H2O + FMN → Riboflavin + Phosphate + H+ in the cytosol. Fmn Hydrolase (EC 3.1.3.-, 3.1.3.102, 3.1.3.2), encoded by mint:C7M51_00497.
- ATP + FMN → PPi + FAD in the cytosol. ATP:FMN adenylyltransferase (EC 2.7.7.2), encoded by sbr:SY1_23010 or mhos:CXR34_12800.
- 3 H2O + GTP → PPi + Formate + 3 H+ + 2,5-Diamino-6-(5'-phosphoribosylamino)-4-pyrimidineone in the cytosol. GTP 7,8-8,9-dihydrolase (diphosphate-forming) (EC 3.5.4.25), encoded by mhos:CXR34_14110.
- 2,5-Diamino-6-(5'-phosphoribosylamino)-4-pyrimidineone + H2O + H+ → 5-Amino-6--5-phosphoribosylaminouracil + NH3 in the cytosol. 2,5-Diamino-6-hydroxy-4-(5-phosphoribosylamino)-pyrimidine 2-aminohydrolase (EC 3.5.4.26), encoded by mhos:CXR34_14100 or alh:G6N82_11020 or mmar:MODMU_3300.
- H2O + 5-Amino-6--5-phosphoribitylaminouracil → 4--1-D-Ribitylamino-5-aminouracil + Phosphate in the cytosol. 5-amino-6-(5-phosphoribitylamino)uracil phosphatase (EC 3.1.3.-, 3.1.3.104), encoded by mint:C7M51_00497 or pll:I858_008085 or mhos:CXR34_03145.